Organism: Tarenaya hassleriana
Source: MapMan bin assignment (PLAZA 5.0)

Phosphoenolpyruvate (PEP) carboxylase activity (10):
THA.LOC104799247, THA.LOC104802255, THA.LOC104804737, THA.LOC104808410, THA.LOC104815570, THA.LOC104821293, THA.LOC104822563, THA.LOC104823477, THA.LOC104823764, THA.LOC104823765

NAD-dependent malate dehydrogenase (4):
THA.LOC104801085, THA.LOC104806834, THA.LOC104808620, THA.LOC104826085

MapMan bin: Photosynthesis > CAM/C4 photosynthesis
Identifier: 1.4
Parent bin: Photosynthesis
Child terms with annotated genes: Photosynthesis > CAM/C4 photosynthesis > phosphoenolpyruvate (PEP) carboxylase activity (10); Photosynthesis > CAM/C4 photosynthesis > NAD-dependent malate dehydrogenase (4)
